MapMan bin: Photosynthesis > photophosphorylation > photosystem II > PS-II complex > oxygen-evolving center (OEC) extrinsic components
Species: Cenchrus purpureus
Database: MapMan bin assignment (PLAZA 5.0)
Identifier: 1.1.1.2.2
Parent bin: Photosynthesis > photophosphorylation > photosystem II > PS-II complex
Child terms with annotated genes: Photosynthesis > photophosphorylation > photosystem II > PS-II complex > oxygen-evolving center (OEC) extrinsic components > component OEC33/PsbO (2); Photosynthesis > photophosphorylation > photosystem II > PS-II complex > oxygen-evolving center (OEC) extrinsic components > component OEC23/PsbP (3); Photosynthesis > photophosphorylation > photosystem II > PS-II complex > oxygen-evolving center (OEC) extrinsic components > component OEC16/PsbQ (2)

Photosynthesis > photophosphorylation > photosystem II > PS-II complex > oxygen-evolving center (OEC) extrinsic components > component OEC33/PsbO (2):
GWHGAORA032127, GWHGAORA044262

Photosynthesis > photophosphorylation > photosystem II > PS-II complex > oxygen-evolving center (OEC) extrinsic components > component OEC23/PsbP (3):
- GWHGAORA029378
- GWHGAORA029476
- GWHGAORA057097

Photosynthesis > photophosphorylation > photosystem II > PS-II complex > oxygen-evolving center (OEC) extrinsic components > component OEC16/PsbQ (2):
- GWHGAORA006743
- GWHGAORA049044
